Pathway: Base excision repair - Azospira restricta
KEGG pathway ares03410
Organism: Azospira restricta (Prokaryotes > Bacteria > Betaproteobacteria > Azospira)
Derived from the reference map by orthology, which does not show that the pathway is active here.
Class: Genetic Information Processing > Replication and repair

Base excision repair (BER) is the predominant DNA damage repair pathway for the processing of small base lesions, derived from oxidation and alkylation damages. BER is normally defined as DNA repair initiated by lesion-specific DNA glycosylases and completed by either of the two sub-pathways: short-patch BER where only one nucleotide is replaced and long-patch BER where 2-13 nucleotides are replaced. Each sub-pathway of BER relies on the formation of protein complexes that assemble at the site of the DNA lesion and facilitate repair in a coordinated fashion. This process of complex formation appears to provide an increase in specificity and efficiency to the BER pathway, thereby facilitating the maintenance of genome integrity by preventing the accumulation of highly toxic repair intermediates.

## Genes
- nth (IWH25_10885): endonuclease III [K10773; EC 3.2.2.-, 4.2.99.18]
- IWH25_03720: single-stranded DNA-binding protein [K10800; EC 3.2.2.-]
- mutY (IWH25_04110): A/G-specific adenine glycosylase [K03575; EC 3.2.2.31]
- mutM (IWH25_01245): bifunctional DNA-formamidopyrimidine glycosylase/DNA-(apurinic or apyrimidinic site) lyase [K10563; EC 3.2.2.23, 4.2.99.18]
- IWH25_14865: DNA-3-methyladenine glycosylase 2 family protein [K01247; EC 3.2.2.21]
- IWH25_13985: uracil-DNA glycosylase [K21929; EC 3.2.2.27]
- xth (IWH25_00330): exodeoxyribonuclease III [K01142; EC 3.1.11.2]
- xth (IWH25_03745): exodeoxyribonuclease III [K01142; EC 3.1.11.2]
- polA (IWH25_01845): DNA polymerase I [K02335; EC 2.7.7.7]
- recJ (IWH25_11805): single-stranded-DNA-specific exonuclease RecJ [K07462; EC 3.1.-.-]
- ligA (IWH25_13080): NAD-dependent DNA ligase LigA [K01972; EC 6.5.1.2]
